Organism: Pollutimonas nitritireducens. Proteins placed by automatic annotation (unreviewed entries).

Sub-pathway: glycine from L-threonine
Step 1 of 2: L-threonine 3-dehydrogenase (EC 1.1.1.103). Genes: tdh (CR155_07245, A0A2N4UHR5)
  L-threonine + NAD(+) = (2S)-2-amino-3-oxobutanoate + NADH + H(+) [RHEA:13161]
Step 2 of 2: glycine C-acetyltransferase (EC 2.3.1.29). Genes: kbl (CR155_07250, A0A2N4UHT3)
  glycine + acetyl-CoA = (2S)-2-amino-3-oxobutanoate + CoA [RHEA:20736]

Pathway: L-threonine degradation via oxydo-reductase pathway (amino-acid degradation) in Pollutimonas nitritireducens.
